EMBL GEMs Lactobacillus parafarraginis DSM 18390 JCM 14109: Glyoxylate Metabolism
Organism: Lactobacillus parafarraginis DSM 18390 JCM 14109
3 reactions and 2 genes.
The model file names no subsystems; reactions are grouped by the subsystem or pathway that their identifiers have in BiGG, VMH, KEGG or MetaCyc, so a group may be only a fragment of its pathway.

- ATP + (R)-Glycerate => 3-Phospho-D-glycerate + ADP + H+ in the cytosol. Glycerate kinase (EC 2.7.1.31), encoded by WP_054734418.1.
- Glyoxylate + H+ + Nicotinamide adenine dinucleotide - reduced => Glycolate + Nicotinamide adenine dinucleotide in the cytosol. Glycolate dehydrogenase (NAD) (EC 1.1.1.79), encoded by WP_054735949.1.
- Glyoxylate + H+ + Nicotinamide adenine dinucleotide phosphate - reduced => Glycolate + Nicotinamide adenine dinucleotide phosphate in the cytosol. Glycolate dehydrogenase (NADP) (EC 1.1.1.79), encoded by WP_054735949.1.

Genes: WP_054734418.1, WP_054735949.1